# Endocytosis - Mus pahari (shrew mouse)
KEGG pathway mpah04144
Organism: Mus pahari (shrew mouse) (Eukaryotes > Animals > Mammals > Rodents)
Derived from the reference map by orthology, which does not show that the pathway is active here.
Class: Cellular Processes > Transport and catabolism

Endocytosis is a mechanism for cells to remove ligands, nutrients, and plasma membrane (PM) proteins, and lipids from the cell surface, bringing them into the cell interior. Transmembrane proteins entering through clathrin-dependent endocytosis (CDE) have sequences in their cytoplasmic domains that bind to the APs (adaptor-related protein complexes) and enable their rapid removal from the PM. In addition to APs and clathrin, there are numerous accessory proteins including dynamin. Depending on the various proteins that enter the endosome membrane, these cargoes are sorted to distinct destinations. Some cargoes, such as nutrient receptors, are recycled back to the PM. Ubiquitylated membrane proteins, such as activated growth-factor receptors, are sorted into intraluminal vesicles and eventually end up in the lysosome lumen via multivesicular endosomes (MVEs). There are distinct mechanisms of clathrin-independent endocytosis (CIE) depending upon the cargo and the cell type.

[Interactions and regulation (reference wiring, genes placed by orthology)]
  Key: -> activation, -| inhibition, => induced expression, =| repressed expression, --- binding, -+- dissociation, ..> indirect effect, -/- lost interaction, ... state change.
  Tgfbr1/Tgfbr2 phosphorylates Smad2/Smad3
  the complex of Sh3kbp1 + Sh3gl2 group (Sh3gl2, Sh3gl3, Sh3gl1, Sh3glb1, Sh3glb2) + Cbl/Cblb/Cblc --- Egfr group (Egfr, Pdgfra, Fgfr2, Fgfr3, Fgfr4, Igf1r)
  the complex of Epn2/Epn3/Epn1 + Eps15/Eps15l1 --- Egfr group
  the complex of Clta/Cltb/Cltc + Ap2a1 group (Ap2a1, Ap2a2, Ap2b1, Ap2m1, Ap2s1) --- Ehd2
  Cbl group (Cbl, Cblb, Cblc, Nedd4, Nedd4l, Mdm2, Traf6, Rnf41, Itch, Smurf2, Smurf1, Wwp1) ubiquitinates Egfr group
  the complex of Ldlrap1 + Dab2 --- Ldlr
  The complex of Grk1 group (Grk1, Grk2, Grk3, Grk5, Grk4, Grk6) + Arrb1/Arrb2 phosphorylates Cxcr2 group (Cxcr2, Cxcr4, 110328063 [CCR5], 110321940 [CXCR1])
  Rhoa/110326378 [RHOA] --- Il2ra/Il2rb/Il2rg
  Src phosphorylates Cav1/Cav2/Cav3
  Ehd3 --- Rbsn
  Rbsn --- Rab4a; Ehd1
  Rab4a --- Rufy2/Rufy1
  Ehd1 --- Rab11fip5/Rab11fip2/Rab11fip1
  Rab11fip5/Rab11fip2/Rab11fip1 --- Rab11a/Rab11b
  Vps45 --- Rbsn
  Chmp5 --- Vps4b/Vps4a
  Vps4b/Vps4a --- Vta1
  Chmp7 --- Chmp4b/Chmp4c
  Chmp4b/Chmp4c --- Pdcd6ip
  Chmp1b/Chmp1a/110313895 [CHMP1] --- the complex of Vps4b/Vps4a + Vta1; Chmp2a/Chmp2b
  Hgs --- Stam/Stam2
  Mvb12b/Mvb12a --- Pdcd6ip

[Genes]
  Vps29 (110312804): vacuolar protein sorting-associated protein 29 isoform X1 [K18467]
  Grk2 (110312827): beta-adrenergic receptor kinase 1 isoform X1 [K00910; EC 2.7.11.15]
  Vps37b (110312875): vacuolar protein sorting-associated protein 37B [K12185]
  Grk3 (110312920): beta-adrenergic receptor kinase 2 isoform X1 [K00910; EC 2.7.11.15]
  Arpc3 (110312925): actin-related protein 2/3 complex subunit 3 [K05756]
  Vps37d (110312934): vacuolar protein sorting-associated protein 37D isoform X1 [K12185]
  Iqsec2 (110313429): IQ motif and SEC7 domain-containing protein 2 isoform X1 [K12495]
  Snx12 (110313627): sorting nexin-12 isoform X1 [K17918]
  110313895: charged multivesicular body protein 1b-2 [K12197]
  Il2rg (110313918): cytokine receptor common subunit gamma isoform X1 [K05070]
  Washc2c (110314154): WASH complex subunit 2C [K18462]
  Sh3kbp1 (110314275): SH3 domain-containing kinase-binding protein 1 isoform X1 [K12470]
  110314674: MHC class I antigen [K06751]
  110314692: MHC class I antigen [K06751]
  110314816: MHC class I antigen [K06751]
  110314822: MHC class I antigen [K06751]
  110314930: MHC class I antigen [K06751]
  110314994: MHC class I antigen [K06751]
  110315033: MHC class I antigen [K06751]
  110315071: MHC class I antigen [K06751]
  Rab7a (110315128): ras-related protein Rab-7a [K07897; EC 3.6.5.2]
  110315143: MHC class I antigen [K06751]
  110315275: MHC class I antigen [K06751]
  110315312: MHC class I antigen [K06751]
  110315373: MHC class I antigen [K06751]
  Chmp3 (110315453): charged multivesicular body protein 3 [K12193]
  110315457: MHC class I antigen [K06751]
  110315468: MHC class I antigen [K06751]
  110315518: MHC class I antigen [K06751]
  Cav1 (110315910): caveolin-1 [K06278]
  Cav2 (110315911): caveolin-2 [K12958]
  Arrb1 (110315912): beta-arrestin-1 isoform X1 [K04439]
  Agap3 (110315931): LOW QUALITY PROTEIN: arf-GAP with GTPase, ANK repeat and PH domain-containing protein 3 [K12491]
  Rbsn (110316038): rabenosyn-5 [K12481]
  Ap2a1 (110316055): AP-2 complex subunit alpha-1 isoform X1 [K11824]
  Pip5k1b (110316115): phosphatidylinositol 4-phosphate 5-kinase type-1 beta isoform X1 [K00889; EC 2.7.1.68]
  Actr3b (110316188): actin-related protein 3B [K18584]
  Capza2 (110316193): F-actin-capping protein subunit alpha-2 [K10364]
  Rab11fip5 (110316227): rab11 family-interacting protein 5 isoform X1 [K12484]
  Arpc4 (110316323): actin-related protein 2/3 complex subunit 4 isoform X1 [K05755]
  Iqsec3 (110316358): IQ motif and SEC7 domain-containing protein 3 [K12495]
  Arf5 (110316387): ADP-ribosylation factor 5 [K07940]
  Wasl (110316396): neural Wiskott-Aldrich syndrome protein isoform X1 [K23612]
  Stambp (110316399): STAM-binding protein [K11866; EC 3.4.19.12]
  Wipf3 (110316815): WAS/WASL-interacting protein family member 3 [K19475]
  Cav3 (110317056): caveolin-3 [K12959]
  Cyth2 (110317077): cytohesin-2 isoform X1 [K18441]
  Iqsec1 (110317347): IQ motif and SEC7 domain-containing protein 1 isoform X1 [K12495]
  Arap1 (110317348): arf-GAP with Rho-GAP domain, ANK repeat and PH domain-containing protein 1 isoform X1 [K18439]
  Capza3 (110317365): F-actin-capping protein subunit alpha-3 [K10364]
  Stam (110317578): signal transducing adapter molecule 1 [K04705]
  Itch (110317579): E3 ubiquitin-protein ligase Itchy homolog [K05632; EC 2.3.2.26]
  Sh3glb2 (110317597): endophilin-B2 isoform X1 [K21269]
  Snx5 (110317652): sorting nexin-5 [K17920]
  Src (110317793): proto-oncogene tyrosine-protein kinase Src isoform X1 [K05704; EC 2.7.10.2]
  Mvb12b (110317832): multivesicular body subunit 12B [K12186]
  Kif5c (110318104): kinesin heavy chain [K10396; EC 5.6.1.3]
  Ehd4 (110318227): EH domain-containing protein 4 [K12477]
  Arfgef2 (110318290): brefeldin A-inhibited guanine nucleotide-exchange protein 2 isoform X1 [K18442]
  Usp8 (110318296): ubiquitin carboxyl-terminal hydrolase 8 isoform X1 [K11839; EC 3.4.19.12]
  Stam2 (110318348): signal transducing adapter molecule 2 isoform X1 [K04705]
  Rab22a (110318353): ras-related protein Rab-22A [K07891]
  Chmp4b (110318358): charged multivesicular body protein 4b [K12194]
  Traf6 (110318382): TNF receptor-associated factor 6 [K03175; EC 2.3.2.27]
  Arpc5l (110318541): actin-related protein 2/3 complex subunit 5-like protein [K05754]
  Pard6b (110318782): partitioning defective 6 homolog beta [K06093]
  Arfgap1 (110318858): ADP-ribosylation factor GTPase-activating protein 1 isoform X1 [K12492]
  Dnm1 (110318860): dynamin-1 isoform X1 [K01528; EC 3.6.5.5]
  Wipf1 (110318951): WAS/WASL-interacting protein family member 1 [K19475]
  110318967: GTPase HRas-like isoform X1 [K02833]
  Psd4 (110318981): PH and SEC7 domain-containing protein 4 [K12494]
  Pip5kl1 (110319247): phosphatidylinositol 4-phosphate 5-kinase-like protein 1 isoform X1 [K13712; EC 2.7.1.68]
  Tsg101 (110319501): tumor susceptibility gene 101 protein isoform X1 [K12183]
  Hras (110319567): GTPase HRas [K02833]
  Arfgap2 (110319582): ADP-ribosylation factor GTPase-activating protein 2 isoform X1 [K12493]
  Capza1 (110319765): F-actin-capping protein subunit alpha-1 [K10364]
  Spart (110319870): spartin isoform X1 [K19366]
  Vps45 (110319871): vacuolar protein sorting-associated protein 45 [K12479]
  Prkci (110319896): protein kinase [K06069; EC 2.7.11.13]
  Sh3glb1 (110320019): endophilin-B1 isoform X1 [K11248]
  Pld1 (110320262): phospholipase D1 isoform X1 [K01115; EC 3.1.4.4]
  110320355: ADP-ribosylation factor 1 [K07937]
  Chmp4c (110320692): charged multivesicular body protein 4c [K24782]
  Pip5k1a (110320843): phosphatidylinositol 4-phosphate 5-kinase type-1 alpha [K00889; EC 2.7.1.68]
  Actr3 (110321226): actin-related protein 3 [K18584]
  Agap1 (110321305): arf-GAP with GTPase, ANK repeat and PH domain-containing protein 1 isoform X1 [K12491]
  Vps4b (110321353): vacuolar protein sorting-associated protein 4B [K12196]
  Arpc2 (110321362): actin-related protein 2/3 complex subunit 2 isoform X1 [K05758]
  Smap1 (110321655): stromal membrane-associated protein 1 isoform X1 [K12486]
  Arpc5 (110321734): actin-related protein 2/3 complex subunit 5 isoform X1 [K05754]
  Cxcr4 (110321797): C-X-C chemokine receptor type 4 [K04189]
  110321940: C-X-C chemokine receptor type 1 [K04175]
  Dnm3 (110322352): dynamin-3 isoform X1 [K01528; EC 3.6.5.5]
  Cxcr2 (110322649): C-X-C chemokine receptor type 2 [K05050]
  Capzb (110322743): F-actin-capping protein subunit beta isoform X1 [K10365]
  Tgfbr1 (110322784): TGF-beta receptor type-1 isoform X1 [K04674; EC 2.7.11.30]
  Eps15 (110322820): epidermal growth factor receptor substrate 15 [K12472]
  Cdc42 (110322847): cell division control protein 42 homolog isoform X1 [K04393]
  Smap2 (110322869): stromal membrane-associated protein 2 [K12486]
  Prkcz (110322937): protein kinase [K18952; EC 2.7.11.13]
  Dnajc6 (110322938): putative tyrosine-protein phosphatase auxilin isoform X1 [K09526]
  Sh3gl2 (110322978): endophilin-A1 isoform X1 [K11247]
  Zfyve27 (110323194): protrudin isoform X1 [K19368]
  Zfyve9 (110323305): zinc finger FYVE domain-containing protein 9 isoform X1 [K04679]
  Vps37c (110323317): vacuolar protein sorting-associated protein 37C [K12185]
  Asap3 (110323380): arf-GAP with SH3 domain, ANK repeat and PH domain-containing protein 3 [K12488]
  Ldlrap1 (110323658): low density lipoprotein receptor adapter protein 1 [K12474]
  Acap3 (110323951): arf-GAP with coiled-coil, ANK repeat and PH domain-containing protein 3 [K12489]
  Rab10 (110324252): ras-related protein Rab-10 [K07903]
  Snx6 (110324256): sorting nexin-6 [K17920]
  Igf1r (110324292): insulin-like growth factor 1 receptor isoform X1 [K05087; EC 2.7.10.1]
  Asap2 (110324436): arf-GAP with SH3 domain, ANK repeat and PH domain-containing protein 2 isoform X1 [K12488]
  Arf6 (110324554): ADP-ribosylation factor 6 [K07941]
  Arf4 (110325239): ADP-ribosylation factor 4 [K07939]
  Chmp7 (110325399): charged multivesicular body protein 7 [K15053]
  Sh3gl3 (110325454): endophilin-A3 isoform X1 [K11247]
  110325815: folate receptor alpha isoform X1 [K13649]
  Agap2 (110326212): arf-GAP with GTPase, ANK repeat and PH domain-containing protein 2 isoform X1 [K17848]
  Vps26a (110326213): vacuolar protein sorting-associated protein 26A isoform X1 [K18466]
  Pip5k1c (110326224): phosphatidylinositol 4-phosphate 5-kinase type-1 gamma isoform X1 [K00889; EC 2.7.1.68]
  Kif5a (110326230): kinesin heavy chain [K10396; EC 5.6.1.3]
  Snx32 (110326327): sorting nexin-32 [K17920]
  Washc4 (110326349): WASH complex subunit 4 isoform X1 [K18465]
  110326378: transforming protein RhoA-like isoform X1 [K04513]
  Rnf41 (110326379): E3 ubiquitin-protein ligase NRDP1 isoform X1 [K11981; EC 2.3.2.27]
  Rab11fip2 (110326437): rab11 family-interacting protein 2 isoform X1 [K12484]
  Fgfr2 (110326449): fibroblast growth factor receptor 2 isoform X1 [K05093; EC 2.7.10.1]
  Mdm2 (110326473): E3 ubiquitin-protein ligase Mdm2 isoform X1 [K06643; EC 2.3.2.27]
  Snx3 (110326480): sorting nexin-3 isoform X1 [K17918]
  Eea1 (110326505): early endosome antigen 1 [K12478]
  Rab5b (110326563): ras-related protein Rab-5B [K07888]
  Washc3 (110326621): WASH complex subunit 3 isoform X1 [K18463]
  Grk5 (110326741): G protein-coupled receptor kinase 5 [K08291; EC 2.7.11.16]
  Gbf1 (110326985): Golgi-specific brefeldin A-resistance guanine nucleotide exchange factor 1 isoform X1 [K18443]
  Rufy2 (110327133): RUN and FYVE domain-containing protein 2 [K12482]
  Ldlr (110327206): low-density lipoprotein receptor isoform X1 [K12473]
  Hspa8 (110327293): heat shock cognate 71 kDa protein [K03283]
  Vps26b (110327298): vacuolar protein sorting-associated protein 26B [K18466]
  Nedd4 (110327300): LOW QUALITY PROTEIN: E3 ubiquitin-protein ligase NEDD4 [K10591; EC 2.3.2.26]
  Spg21 (110327450): maspardin [K19367]
  Tgfbr2 (110327573): TGF-beta receptor type-2 isoform X1 [K04388; EC 2.7.11.30]
  Smad3 (110327577): mothers against decapentaplegic homolog 3 [K23605]
  Cbl (110327640): E3 ubiquitin-protein ligase CBL isoform X1 [K04707; EC 2.3.2.27]
  Dnm2 (110327784): dynamin-2 isoform X1 [K23484; EC 3.6.5.5]
  Rhoa (110327907): transforming protein RhoA isoform X1 [K04513]
  Pml (110327943): protein PML [K10054; EC 2.3.2.-]
  Rab11a (110327944): ras-related protein Rab-11A [K07904]
  110328063: C-C chemokine receptor type 5 [K04180]
  Snx1 (110328372): sorting nexin-1 [K17917]
  Psd (110328450): PH and SEC7 domain-containing protein 1 [K12494]
  Pdcd6ip (110328625): programmed cell death 6-interacting protein isoform X1 [K12200]
  Dab2 (110328812): disabled homolog 2 isoform X1 [K12475]
  Zfyve16 (110329047): zinc finger FYVE domain-containing protein 16 [K04679]
  Ap2m1 (110329326): AP-2 complex subunit mu isoform X1 [K11826]
  Snx4 (110329498): sorting nexin-4 isoform X1 [K17919]
  Chmp2b (110329591): charged multivesicular body protein 2b [K12192]
  Tfrc (110329678): transferrin receptor protein 1 [K06503]
  110329691: F-actin-capping protein subunit alpha-1 [K10364]
  Acap2 (110330039): LOW QUALITY PROTEIN: arf-GAP with coiled-coil, ANK repeat and PH domain-containing protein 2 [K12489]
  Cblb (110330092): E3 ubiquitin-protein ligase CBL-B isoform X1 [K22517; EC 2.3.2.27]
  Egfr (110330480): epidermal growth factor receptor isoform X1 [K04361; EC 2.7.10.1]
  Actr2 (110330537): actin-related protein 2 isoform X1 [K17260]
  Grk4 (110330568): G protein-coupled receptor kinase 4 [K08291; EC 2.7.11.16]
  Fgfr3 (110330788): fibroblast growth factor receptor 3 isoform X1 [K05094; EC 2.7.10.1]
  Arap2 (110330837): arf-GAP with Rho-GAP domain, ANK repeat and PH domain-containing protein 2 [K18440]
  Pdgfra (110331028): platelet-derived growth factor receptor alpha isoform X1 [K04363; EC 2.7.10.1]
  Ap2b1 (110331191): AP-2 complex subunit beta [K11825]
  Cyth1 (110331244): cytohesin-1 isoform X1 [K18441]
  Smurf2 (110331264): E3 ubiquitin-protein ligase SMURF2 [K04678; EC 2.3.2.26]
  Rufy1 (110331270): RUN and FYVE domain-containing protein 1 [K12482]
  Arf1 (110331308): ADP-ribosylation factor 1 [K07937]
  110331324: ADP-ribosylation factor 2 [K07937]
  Hgs (110331380): hepatocyte growth factor-regulated tyrosine kinase substrate isoform X1 [K12182]
  Rabep1 (110331409): rab GTPase-binding effector protein 1 isoform X1 [K12480]
  Rab5c (110331416): ras-related protein Rab-5C isoform X1 [K07889]
  Epn2 (110331433): epsin-2 isoform X1 [K12471]
  Git1 (110331534): ARF GTPase-activating protein GIT1 isoform X1 [K05737]
  Folr2 (110331536): folate receptor beta [K13649]
  Wipf2 (110331649): WAS/WASL-interacting protein family member 2 [K19475]
  Rab11fip4 (110331659): rab11 family-interacting protein 4 [K12485]
  Acap1 (110331722): arf-GAP with coiled-coil, ANK repeat and PH domain-containing protein 1 [K12489]
  Vps25 (110331755): vacuolar protein-sorting-associated protein 25 isoform X1 [K12189]
  Pld2 (110331978): LOW QUALITY PROTEIN: phospholipase D2 [K01115; EC 3.1.4.4]
  Cltc (110332091): clathrin heavy chain 1 isoform X1 [K04646]
  Snf8 (110332138): vacuolar-sorting protein SNF8 isoform X1 [K12188]
  Chmp6 (110332148): charged multivesicular body protein 6 isoform X1 [K12195]
  Arrb2 (110332625): beta-arrestin-2 isoform X1 [K04439]
  Epn3 (110332692): epsin-3 isoform X1 [K12471]
  Smad2 (110332834): mothers against decapentaplegic homolog 2 isoform X1 [K04500]
  Snx2 (110332846): sorting nexin-2 isoform X1 [K17917]
  Chmp1b (110332899): charged multivesicular body protein 1b [K12197]
  Kif5b (110332910): kinesin-1 heavy chain [K10396; EC 5.6.1.3]
  Bin1 (110333052): myc box-dependent-interacting protein 1 isoform X1 [K12562]
  Psd2 (110333097): PH and SEC7 domain-containing protein 2 isoform X1 [K12494]
  Nedd4l (110333139): E3 ubiquitin-protein ligase NEDD4-like isoform X1 [K13305; EC 2.3.2.26]
  Arap3 (110333208): arf-GAP with Rho-GAP domain, ANK repeat and PH domain-containing protein 3 isoform X1 [K12490]
  Pard6g (110333218): partitioning defective 6 homolog gamma [K06093]
  110333346: GTPase HRas-like [K02833]
  Grk6 (110333637): G protein-coupled receptor kinase 6 isoform X1 [K08291; EC 2.7.11.16]
  Amph (110333676): amphiphysin isoform X1 [K12562]
  Cltb (110333789): clathrin light chain B isoform X1 [K04645]
  Fgfr4 (110333996): fibroblast growth factor receptor 4 isoform X1 [K05095; EC 2.7.10.1]
  Il2ra (110334116): interleukin-2 receptor subunit alpha [K05068]
  Vps28 (110334587): vacuolar protein sorting-associated protein 28 homolog isoform X1 [K12184]
  Washc5 (110334645): WASH complex subunit 5 [K18464]
  Cyth4 (110334692): cytohesin-4 isoform X1 [K18441]
  Arf3 (110334851): ADP-ribosylation factor 3 [K07938]
  Arfgap3 (110334920): ADP-ribosylation factor GTPase-activating protein 3 isoform X1 [K12493]
  Il2rb (110335025): interleukin-2 receptor subunit beta [K05069]
  Asap1 (110335261): arf-GAP with SH3 domain, ANK repeat and PH domain-containing protein 1 isoform X1 [K12488]
  Ap2a2 (110335445): AP-2 complex subunit alpha-2 isoform X1 [K11824]
  Ehd3 (110335545): EH domain-containing protein 3 [K12476]
  Rab31 (110335566): ras-related protein Rab-31 [K07891]
  Sh3gl1 (110335569): endophilin-A2 isoform X1 [K11247]
  Rab11b (110335637): ras-related protein Rab-11B [K07905]
  Hspa1l (110335695): heat shock 70 kDa protein 1-like [K03283]
  Washc1 (110335709): WASH complex subunit 1 isoform X1 [K18461]
  110335754: MHC class I antigen [K06751]
  110335755: MHC class I antigen [K06751]
  110335756: MHC class I antigen [K06751]
  110335839: MHC class I antigen [K06751]
  110335840: MHC class I antigen [K06751]
  110335841: MHC class I antigen [K06751]
  110335989: MHC class I antigen [K06751]
  110335998: heat shock 70 kDa protein 1A [K03283]
  110336005: MHC class I antigen [K06751]
  110336006: MHC class I antigen [K06751]
  110336017: MHC class I antigen [K06751]
  Rab5a (110336058): ras-related protein Rab-5A [K07887]
  110336104: MHC class I antigen [K06751]
  Vps37a (110336173): vacuolar protein sorting-associated protein 37A isoform X1 [K12185]
  Eps15l1 (110336218): epidermal growth factor receptor substrate 15-like 1 isoform X1 [K12472]
  Ehd2 (110336362): EH domain-containing protein 2 [K12469]
  Rab8a (110336451): ras-related protein Rab-8A [K07901]
  Vps36 (110336457): vacuolar protein-sorting-associated protein 36 isoform X1 [K12190]
  Psd3 (110336459): PH and SEC7 domain-containing protein 3 isoform X1 [K12494]
  Epn1 (110336479): epsin-1 isoform X1 [K12471]
  Chmp2a (110336508): charged multivesicular body protein 2a [K12191]
  Ap2s1 (110336628): AP-2 complex subunit sigma [K11827]
  Mvb12a (110336785): multivesicular body subunit 12A [K12186]
  Rab11fip1 (110336804): rab11 family-interacting protein 1 isoform X1 [K12484]
  Cblc (110337011): E3 ubiquitin-protein ligase CBL-C [K22518; EC 2.3.2.27]
  Grk1 (110337043): rhodopsin kinase [K00909; EC 2.7.11.14]
  Ist1 (110337208): IST1 homolog [K19476]
  Vps35 (110337219): vacuolar protein sorting-associated protein 35 [K18468]
  Pard6a (110337228): partitioning defective 6 homolog alpha isoform X1 [K06093]
  Vps4a (110337232): vacuolar protein sorting-associated protein 4A [K12196]
  Rab4a (110337389): ras-related protein Rab-4A isoform X1 [K07879]
  Chmp1a (110337615): charged multivesicular body protein 1a [K12197]
  Pard3 (110337655): partitioning defective 3 homolog isoform X1 [K04237]
  Ehd1 (110337755): EH domain-containing protein 1 [K12483]
  Igf2r (110338103): cation-independent mannose-6-phosphate receptor [K06564]
  Vta1 (110338163): vacuolar protein sorting-associated protein VTA1 homolog isoform X1 [K12199]
  Rab11fip3 (110338179): rab11 family-interacting protein 3 isoform X1 [K12485]
  110338480: GTPase HRas-like [K02833]
  Wwp1 (110338628): NEDD4-like E3 ubiquitin-protein ligase WWP1 [K05633; EC 2.3.2.26]
  Clta (110338632): clathrin light chain A isoform X1 [K04644]
  Chmp5 (110338843): charged multivesicular body protein 5 [K12198]
  Arfgef1 (110338944): brefeldin A-inhibited guanine nucleotide-exchange protein 1 [K18442]
  Git2 (110339029): ARF GTPase-activating protein GIT2 isoform X1 [K12487]
  Arpc1b (110339090): actin-related protein 2/3 complex subunit 1B isoform X1 [K05757]
  Cyth3 (110339105): cytohesin-3 isoform X1 [K18441]
  Arpc1a (110339155): actin-related protein 2/3 complex subunit 1A [K05757]
  Smurf1 (110339179): E3 ubiquitin-protein ligase SMURF1 isoform X1 [K04678; EC 2.3.2.26]
  Rab35 (110339194): ras-related protein Rab-35 isoform X1 [K07876]

[Compounds on the reference map, across all species]
GDP; GTP; 1-Phosphatidyl-1D-myo-inositol 3-phosphate; 1-Phosphatidyl-D-myo-inositol 4,5-bisphosphate; Phosphatidylinositol-3,4,5-trisphosphate; 1-Phosphatidyl-1D-myo-inositol 3,5-bisphosphate

[Related pathways]
  Cytokine-cytokine receptor interaction; Phosphatidylinositol signaling system; SNARE interactions in vesicular transport; Lysosome biogenesis; TGF-beta signaling pathway
